Urea degradation in Phaeobacter italicus

Class: Nitrogen metabolism. Proteins placed by automatic annotation (unreviewed entries).

Sub-pathway: CO(2) and NH(3) from urea (urease route)
Step 1 of 1: urease (EC 3.5.1.5). Genes: ureB (NIT7321_03380, A0A0H5D5N4), ureC1 (NIT7321_03379, A0A0H5D5W9), ureA (NIT7321_03382, A0A0H5D638)
  urea + 2 H2O + H(+) = hydrogencarbonate + 2 NH4(+) [RHEA:20557]
